Acylcarnitine 3-oxohexanoylcarnitine (SMP0123345, PW124801)

Organism: Homo sapiens
Category: Metabolite Pathway / Metabolic

Summary
3-oxohexanoylcarnitine is an acylcarnitine. The general role of acylcarnitines is to transport acyl-groups, organic acids and fatty acids, from the cytoplasm into the mitochondria so that they can be broken down to produce energy. As part of this process, 3-oxohexanoic acid is first transported into the cell via the long-chain fatty acid transport protein 1 (FATP1). Once inside the cell it undergoes a reaction to form an acyl-CoA derivative called 3-oxohexanoyl-CoA. This reaction is facilitated by the long-chain fatty-acid CoA ligase 1 protein, which adds a CoA moiety to appropriate acyl groups. Many acyl-CoA groups will then further react with other zwitterionic compounds such as carnitine (to form acylcarnitines) and amino acids (to form acyl amides). The carnitine needed to form acylcarnitines inside the cell is transported into the cell by the organic cation/carnitine transporter 2. In forming an acylcarnitine derivative, 3-oxohexanoyl-CoA reacts with L-carnitine to form 3-oxohexanoylcarnitine. This reaction is catalyzed by carnitine O-palmitoyltransferase. This enzyme resides in the mitochondrial outer membrane. While this reaction takes place, the 3-oxohexanoylcarnitine is moved into the mitochondrial intermembrane space. Following the reaction, the newly synthesized acylcarnitine is transported into the mitochondrial matrix by a mitochondrial carnitine/acylcarnitine carrier protein found in the mitochondrial inner membrane. Once in the matrix, 3-oxohexanoylcarnitine can react with the carnitine O-palmitoyltransferase 2 enzyme found in the mitochondrial inner membrane to once again form 3-oxohexanoyl-CoA and L-carnitine. 3-oxohexanoyl-CoA then enters into the mitochondrial beta-oxidation pathway to form aceytl-CoA. Acetyl-CoA can go on to enter the TCA cycle, or it can react with L-carnitine to form L-acetylcarnitine in a reaction catalyzed by Carnitine O-acetyltransferase. This reaction can occur in both directions, and L-acetylcarnitine and CoA can react to form acetyl-CoA and L-carnitine in certain circumstances. Finally, acetyl-CoA in the cytosol can be catalyzed by acetyl-CoA carboxylase 1 to form malonyl-CoA, which inhibits the action of carnitine O-palmitoyltransferase 1, thereby preventing 3-oxohexanoylcarnitine from forming and thereby preventing it from being transported into the mitochondria.

Reactions among these elements
1. Malonyl-CoA => Acetyl-CoA + Carbon dioxide; enzyme: Malonyl-CoA decarboxylase, mitochondrial (MLYCD)
2. Acetyl-CoA + L-Carnitine <=> L-Acetylcarnitine + Coenzyme A; enzyme: Carnitine O-acetyltransferase (CRAT)
3. L-Acetylcarnitine + L-Carnitine => Acetyl-CoA + Coenzyme A; enzyme: Carnitine O-acetyltransferase (CRAT)
4. Acetyl-CoA => Malonyl-CoA; enzyme: Acetyl-CoA carboxylase 1 (ACACA)

Proteins
Carnitine O-palmitoyltransferase 1, liver isoform (CPT1A, P50416); Long-chain fatty acid transport protein 1 (SLC27A1, Q6PCB7); Mitochondrial carnitine/acylcarnitine carrier protein (SLC25A20, O43772); Long-chain-fatty-acid--CoA ligase 1 (ACSL1, P33121); Acetyl-CoA carboxylase 1 (ACACA, Q13085); Malonyl-CoA decarboxylase, mitochondrial (MLYCD, O95822); Carnitine O-palmitoyltransferase 2, mitochondrial (CPT2, P23786); Carnitine O-acetyltransferase (CRAT, P43155); Transporter

Genes in the diagram
SLC22A5

Compounds and other labels in the diagram
3-Oxohexanoic acid; 3-Oxohexanoyl-CoA; Acetyl-CoA; Adenosine monophosphate; Adenosine triphosphate; Biotin; Carbon dioxide; Coenzyme A; Fatty Acids; L-Acetylcarnitine; L-Carnitine; Magnesium; Malonyl-CoA; Manganese; Pyrophosphate

References
PMID 1607358, PMID 8584017, PMID 14702039, PMID 12189492, PMID 7892212